Reactions with no subsystem in Rickettsia typhi str Wilmington
Subsystem of EMBL GEMs Rickettsia typhi str Wilmington, a genome-scale metabolic model of Rickettsia typhi str Wilmington. It holds 7 reactions and 5 genes.

- 2 S-Adenosyl-L-methionine + Coproporphyrinogen III + 2 NADPH + 2 Ferredoxin (oxidized form 4:2) → 2 CO2 + 2 5'-Deoxyadenosine + 2 H+ + 2 L-Methionine + 2 NADP+ + Protoporphyrinogen IX + 2 Ferredoxin (reduced form 4:2) in the cytosol. Oxygen Independent coproporphyrinogen-III oxidase, encoded by WP_044286898.1.
- 0.000215957 10-Formyltetrahydrofolate + 0.497466 L-Alanine + 0.000215957 S-Adenosyl-L-methionine + 0.286451 L-Arginine + 0.233442 L-Asparagine + 0.233442 L-Aspartate + 52.4155 ATP + 0.00504062 Calcium + 0.00504062 Chloride + 0.000557809 CoA + 9.68419e-05 Co2+ + 0.129292 CTP + 0.000686609 Cu2+ + 0.0886878 L-Cysteine + 0.0253397 DATP + 0.0261638 DCTP + 0.0261638 DGTP + 0.0253397 DTTP + 0.000215957 FAD + 0.00650293 Fe2+ + 0.00756142 Fe3+ + 0.254849 L-Glutamine + 0.254849 L-Glutamate + 0.59329 Glycine + 0.208303 GTP + 47.0666 H2O + 0.0917461 L-Histidine + 0.281354 L-Isoleucine + 0.189029 Potassium + 0.436303 L-Leucine + 0.332324 L-Lysine + 0.148832 L-Methionine + 0.00840103 Magnesium + 0.000215957 5,10-Methylenetetrahydrofolate + 0.000669178 Mn2+ + 9.68419e-05 Menaquinol 8 + 0.00177318 NAD+ + 0.000432883 NADP+ + 0.179414 L-Phenylalanine + 0.214074 L-Proline + 0.000215957 Pyridoxal 5'-phosphate + 0.000215957 Riboflavin + 0.208977 L-Serine + 0.004201 Sulfate + 0.000215957 5,6,7,8-Tetrahydrofolate + 0.000215957 Thiamine diphosphate + 0.245675 L-Threonine + 0.0550478 L-Tryptophan + 0.133541 L-Tyrosine + 0.0968419 Undecaprenyl-diphospho-N-acetylmuramoyl-(N-acetylglucosamine)-L-ala-D-glu-meso-2,6-diaminopimeloyl-D-ala-D-ala + 0.139553 UTP + 0.409798 L-Valine + 0.000330231 Zinc → 52.2462 ADP + 52.2462 H+ + 52.242 Phosphate + 0.749462 Diphosphate in the cytosol. Biomass reaction, no gene assigned.
- Glutaredoxin (oxidized) + 2 Reduced glutathione → Glutaredoxin (reduced) + Oxidized glutathione in the cytosol. Glutaredoxin reductase (EC 1.8.4.2), encoded by WP_011190665.1 or WP_011191163.1.
- Acetoacetyl-CoA + H+ + NADH ⇌ NAD+ + S 3 Hydroxybutyryl CoA in the cytosol. 3 hydroxyacyl CoA dehydrogenase  acetoacetyl CoA, encoded by WP_011190996.1.
- S 3 Hydroxybutyryl CoA ⇌ Crotonoyl-CoA + H2O in the cytosol. 3 hydroxyacyl CoA dehydratase  3 hydroxybutanoyl CoA, no gene assigned.
- CTP + 3-Deoxy-D-manno-2-octulosonate → CMP-3-deoxy-D-manno-octulosonate + Diphosphate in the cytosol. KDOCT (EC 2.7.7.38), encoded by WP_011190831.1.
- Nicotinate D-ribonucleotide + Diphosphate ⇌ H+ + Nicotinate + 5-Phospho-alpha-D-ribose 1-diphosphate in the cytosol. Nicotinate phosphoribosyltransferase, no gene assigned.